# Nitrogen metabolism - Pseudarthrobacter psychrotolerans
KEGG pathway psey00910
Organism: Pseudarthrobacter psychrotolerans (Prokaryotes > Bacteria > Actinomycetota > Pseudarthrobacter)
Genes are placed on KEGG's reference pathway by orthology. The organism may not use every step.
Class: Metabolism > Energy metabolism

## Assimilatory nitrate reduction, nitrate => ammonia (module M00531, complete in this genome)
1. Nitrate <=> Nitrite. Nitrite + Acceptor + H2O <=> Nitrate + Reduced acceptor (R00798, EC 1.7.99.-). Catalysed by assimilatory nitrate reductase electron transfer subunit: GU243_22865; nitrate reductase / nitrite oxidoreductase, alpha subunit: GU243_12635; assimilatory nitrate reductase catalytic subunit: GU243_22870; nitrate reductase gamma subunit: narI (GU243_12620).
2. Nitrite => Ammonia. Ammonia + 3 NAD+ + 2 H2O <=> Nitrite + 3 NADH + 3 H+ (R00787, EC 1.7.1.15, 1.7.1.4). Catalysed by nitrite reductase (NADH) large subunit: nirB (GU243_22825); nitrite reductase (NADH) small subunit: nirD (GU243_22830); nitrite reductase [NAD(P)H] small subunit: GU243_11595; nitrite reductase [NAD(P)H] large subunit: GU243_11600. Alternatively: Ammonia + 3 NADP+ + 2 H2O <=> Nitrite + 3 NADPH + 3 H+ (R00789, EC 1.7.1.4). Catalysed by nitrite reductase [NAD(P)H] small subunit: GU243_11595; nitrite reductase [NAD(P)H] large subunit: GU243_11600.

## Further reactions
* Nitrate => Nitrite. Nitrate + Hydroquinone <=> Nitrite + Quinone + H2O (R09497, EC 1.7.5.1). Catalysed by nitrate reductase / nitrite oxidoreductase, alpha subunit: GU243_12635; nitrate reductase gamma subunit: narI.
* Ammonia => L-Glutamine. ATP + L-Glutamate + Ammonia <=> ADP + Orthophosphate + L-Glutamine (R00253, EC 6.3.1.2). Catalysed by glutamine synthetase: glnA (GU243_02360), glnA (GU243_02460), GU243_11185.
* L-Glutamate <=> Ammonia. L-Glutamate + NAD+ + H2O <=> 2-Oxoglutarate + Ammonia + NADH + H+ (R00243, EC 1.4.1.2). Catalysed by glutamate dehydrogenase: GU243_07605.
* L-Glutamate <=> Ammonia. L-Glutamate + NADP+ + H2O <=> 2-Oxoglutarate + Ammonia + NADPH + H+ (R00248, EC 1.4.1.13). Catalysed by glutamate synthase (NADPH) small chain: gltD (GU243_02940).
* L-Glutamine => L-Glutamate. 2 L-Glutamate + NADP+ <=> L-Glutamine + 2-Oxoglutarate + NADPH + H+ (R00114, EC 1.4.1.13). Catalysed by glutamate synthase (NADPH) small chain: gltD.
* CO2 => HCO3-. HCO3- + H+ <=> CO2 + H2O (R10092, EC 4.2.1.1). Catalysed by carbonic anhydrase: GU243_00480, GU243_03460, GU243_22545; carbonic anhydrase: GU243_13090.
* HCO3- + Cyanate => Carbamate. Cyanate + H+ + HCO3- <=> CO2 + Carbamate (R03546, EC 4.2.1.104). Catalysed by cyanate lyase: cynS (GU243_00475).
* 2-Nitropropane => Nitrite. Ethylnitronate + Oxygen + Reduced FMN <=> Acetaldehyde + Nitrite + FMN + H2O (R00025, EC 1.13.12.16). Catalysed by nitronate monooxygenase: GU243_19705.

## Other genes on the map
* GU243_12615: MFS transporter [K02575]
* GU243_22875: MFS transporter [K02575]

## Modules complete in this genome
* Assimilatory nitrate reduction, nitrate => ammonia (M00531)
